Organism: Petunia axillaris
Source: MapMan bin assignment (PLAZA 5.0)

Genes assigned to this bin (2):
- Peaxi162Scf00276g01014
- Peaxi162Scf00670g00342

MapMan bin: Chromatin organisation > DNA methylation > RNA-independent DNA methylation > ASI1-AIPP1-EDM2 chromatin silencing regulator complex > component ASI1/IBM2
Identifier: 12.5.2.5.1
Parent bin: Chromatin organisation > DNA methylation > RNA-independent DNA methylation > ASI1-AIPP1-EDM2 chromatin silencing regulator complex
